Mycolic acid biosynthesis - Chitiniphilus purpureus
KEGG pathway chic00074
Organism: Chitiniphilus purpureus (Prokaryotes > Bacteria > Betaproteobacteria > Chitiniphilus)
Genes are placed on KEGG's reference pathway by orthology. The organism may not use every step.
Only part of this genome's gene assignments is listed here.
Class: Metabolism > Lipid metabolism

## Reactions
Malonyl-CoA + Acyl-carrier protein => Malonyl-[acyl-carrier protein]. Malonyl-CoA + Acyl-carrier protein <=> CoA + Malonyl-[acyl-carrier protein] (R01626, EC 2.3.1.39). Catalysed by [acyl-carrier-protein] S-malonyltransferase: fabD (N8I74_16625).
